Organism: Roseateles puraquae. Proteins placed by automatic annotation (unreviewed entries).

Sub-pathway: heme O from protoheme
Step 1 of 1: heme o synthase (EC 2.5.1.141). Genes: ctaB (CDO81_05445, A0A254ND47)
  heme b + (2E,6E)-farnesyl diphosphate + H2O = Fe(II)-heme o + diphosphate [RHEA:28070]

Pathway: heme O biosynthesis (porphyrin-containing compound metabolism) in Roseateles puraquae.
